Organism: Orrella marina. Proteins placed by automatic annotation (unreviewed entries).

Member: cytochrome-c oxidase (EC 7.1.1.9). Genes: ccoN (DBV39_07310, A0A2R4XIA3), ctaD (DBV39_15555, A0A2R4XMA1)
  4 Fe(II)-[cytochrome c] + O2 + 8 H(+)(in) = 4 Fe(III)-[cytochrome c] + 2 H2O + 4 H(+)(out) [RHEA:11436]
Other members. Genes: ccoP (DBV39_07295, A0A2R4XIJ3)

Pathway: oxidative phosphorylation (energy metabolism) in Orrella marina.
